superpathway of choline biosynthesis

Organism: Sphagnum fallax
Source: SfallaxCyc enzyme list, placed on PMN pathways by enzyme name (computationally predicted pathway/genome database)

Reactions in order:
[choline biosynthesis I]
1. H+ + L-serine => ethanolamine + CO2 (EC 4.1.1; RXN-5641)
   no enzyme is linked to this step in the database
2. ethanolamine + ATP => H+ + O-phosphoethanolamine + ADP (EC 2.7.1.82; ETHANOLAMINE-KINASE-RXN)
   enzyme: ethanolamine kinase, encoded by Sphfalx06G040700, Sphfalx05G138600, Sphfalx16G017400
3. S-adenosyl-L-methionine + O-phosphoethanolamine => H+ + S-adenosyl-L-homocysteine + N-methylethanolamine phosphate (EC 2.1.1.103; 2.1.1.103-RXN)
   enzyme: phosphoethanolamine N-methyltransferase, encoded by Sphfalx01G180300, Sphfalx02G192600, Sphfalx11G080600
4. S-adenosyl-L-methionine + N-methylethanolamine phosphate => H+ + N-dimethylethanolamine phosphate + S-adenosyl-L-homocysteine (EC 2.1.1.103; RXN-5642)
   no enzyme is linked to this step in the database
5. S-adenosyl-L-methionine + N-dimethylethanolamine phosphate => H+ + phosphocholine + S-adenosyl-L-homocysteine (EC 2.1.1.103; RXN-5643)
   no enzyme is linked to this step in the database
6. phosphocholine + H2O => choline + phosphate (EC 3.1.3.75; RXN-5647; location: periplasm (sensu Gram-negative Bacteria))
   no enzyme is linked to this step in the database
[choline biosynthesis III]
7. H+ + phosphocholine + CTP => CDP-choline + diphosphate (EC 2.7.7.15; 2.7.7.15-RXN)
   enzyme: CTP:phosphocholine cytidylyltransferase, encoded by Sphfalx07G112600, Sphfalx18G018400, Sphfalx11G033300
8. a 1,2-diacyl-sn-glycerol + CDP-choline => a phosphatidylcholine + CMP + H+ (EC 2.7.8.2; RXN-5781)
   enzyme: diacylglycerol cholinephosphotransferase, encoded by Sphfalx09G007600, Sphfalx06G006100
9. a phosphatidylcholine + H2O => a phosphatidate + choline + H+ (EC 3.1.4.4; PHOSCHOL-RXN)
   enzyme: phosphatidylcholine cholineesterase, encoded by Sphfalx13G017000, Sphfalx13G042000, Sphfalx01G092000, Sphfalx07G044100, Sphfalx07G044200, Sphfalx15G063600, Sphfalx16G040000, Sphfalx08G106400, Sphfalx08G131900, Sphfalx09G110300, Sphfalx09G110500, Sphfalx09G110900, Sphfalx09G111500, Sphfalx10G004000, Sphfalx03G095500, Sphfalx17G024000, Sphfalx03G122700, Sphfalx11G029800, Sphfalx04G106500, Sphfalx11G117800
[choline biosynthesis II]
10. S-adenosyl-L-methionine + ethanolamine => H+ + N-monomethylethanolamine + S-adenosyl-L-homocysteine (EC 2.1.1; RXN-5761)
11. S-adenosyl-L-methionine + N-monomethylethanolamine => H+ + N-dimethylethanolamine + S-adenosyl-L-homocysteine (EC 2.1.1; RXN-5762)
12. S-adenosyl-L-methionine + N-dimethylethanolamine => H+ + choline + S-adenosyl-L-homocysteine (EC 2.1.1; RXN-5763)

Genes (31): Sphfalx06G040700, Sphfalx05G138600, Sphfalx16G017400, Sphfalx01G180300, Sphfalx02G192600, Sphfalx11G080600, Sphfalx07G112600, Sphfalx18G018400, Sphfalx11G033300, Sphfalx09G007600, Sphfalx06G006100, Sphfalx13G017000, Sphfalx13G042000, Sphfalx01G092000, Sphfalx07G044100, Sphfalx07G044200, Sphfalx15G063600, Sphfalx16G040000, Sphfalx08G106400, Sphfalx08G131900, Sphfalx09G110300, Sphfalx09G110500, Sphfalx09G110900, Sphfalx09G111500, Sphfalx10G004000, Sphfalx03G095500, Sphfalx17G024000, Sphfalx03G122700, Sphfalx11G029800, Sphfalx04G106500, Sphfalx11G117800

Identifier: PWY-4762
Pathway class: Fatty Acid and Lipid Biosynthesis
Sub-pathways: choline biosynthesis III; choline biosynthesis I
Evidence in the reference record: curator inference

Summary (from the reference record of this pathway):
Summary from MetaCyc: Choline is a fundamental metabolite in plants because of its contribution to the synthesis of the membrane phospholipid phosphatidylcholine, which accounts for 40 to 60% of lipids in non-plastid plant membranes [PMID 12215503]. Choline is also a precursor for the formation of glycine betaine (glycine betaine biosynthesis III (plants)) in certain plants such as spinach, where this osmoprotectant is accumulated and confers also tolerance to salinity, drought, and other environmental stresses. In addition choline has been recognized as an essential nutrient for humans [PMID 11481443]. The choline biosynthetic pathway enables plants to decouple choline synthesis from lipid metabolism (Kennedy pathway - triacylglycerol biosynthesis) and provides them with the metabolic flexibility to adapt to environmental conditions where large and variable amounts of choline are beneficial for survival [PMID 11461929]. The first step in choline biosynthesis is the direct decarboxylation of serine to ethanolamine [PMID 11461929], which is catalyzed by a serine decarboxylase unique to plants [PMID 14634155]. Ethanolamine is widely recognized as the entrance compound to choline biosynthesis. The synthesis of choline from ethanolamine may take place at three parallel pathways, where three consecutive N-methylation steps are carried out either on free-bases, phospho-bases [PMID 10799484], phosphatidyl-bases [PMID 11481443] or a mixture of the latter. The biosynthesis of choline appears to be regulated by a feedback response of phosphocholine inhibiting its own synthesis by decreasing N-methyltransferase (PEAMT) activities involved in the pathway [PMID 10799484]. The activity of PEAMT was considerably increased when plants were exposed to salt stress [PMID 10799484] [PMID 12232019], which is consistent with the high demand for choline as osmoprotectant precursor in such plants. The release of choline from the different pathway levels is species-specific. Phosphocholine can either be directly dephosphorylated to release choline as observed in spinach [PMID 12232019] or incorporated into phosphatidylcholine with the subsequent release of choline, as in tobacco [PMID 10806254].
